One subsystem of EMBL GEMs Siccibacter turicensis LMG 23730, a genome-scale metabolic model of Siccibacter turicensis LMG 23730: 11 reactions and 15 genes.
The model file names no subsystems; reactions are grouped by the subsystem or pathway that their identifiers have in BiGG, VMH, KEGG or MetaCyc, so a group may be only a fragment of its pathway.

- NADP+ + D-Serine <-> 2-Aminomalonate semialdehyde + H+ + NADPH in the cytosol. D-serine dehydrogenase, encoded by WP_024548752.1.
- NADP+ + L-Serine <-> 2-Aminomalonate semialdehyde + H+ + NADPH in the cytosol. L-serine dehydrogenase (EC 1.1.1.276), encoded by WP_024548752.1 or WP_024550408.1.
- ATP + (R)-Glycerate -> D-Glycerate 2-phosphate + ADP + H+ in the cytosol. Glycerate kinase (EC 2.7.1.31), encoded by garK or WP_024550673.1.
- 3-Phospho-D-glycerate + NAD+ -> 3-Phosphohydroxypyruvate + H+ + NADH in the cytosol. Phosphoglycerate dehydrogenase (EC 1.1.1.95), encoded by serA.
- 3-Phosphohydroxypyruvate + L-Glutamate -> 2-Oxoglutarate + O-Phospho-L-serine in the cytosol. Phosphoserine transaminase (EC 2.6.1.52), encoded by WP_024548376.1.
- H2O + O-Phospho-L-serine -> Phosphate + L-Serine in the cytosol. Phosphoserine phosphatase (L-serine) (EC 3.1.3.3), encoded by yrfG or WP_083478904.1.
- L-Serine + 5,6,7,8-Tetrahydrofolate <-> Glycine + H2O + 5,10-Methylenetetrahydrofolate in the cytosol. Glycine hydroxymethyltransferase, reversible (EC 2.1.2.1), encoded by glyA.
- Acetyl-CoA + Glycine <-> L-2-Amino-3-oxobutanoate + CoA in the cytosol. Glycine C-acetyltransferase (EC 2.3.1.37), encoded by WP_024547465.1.
- L-Serine -> Ammonium + Pyruvate in the cytosol. L-serine deaminase (EC 4.3.1.19), encoded by WP_024549430.1 or sdaA or WP_024550684.1 or (sdaA and WP_024550684.1).
- D-Serine -> Ammonium + Pyruvate in the cytosol. D-serine deaminase (EC 4.3.1.18), encoded by WP_029696321.1.
- NAD+ + L-Threonine -> L-2-Amino-3-oxobutanoate + H+ + NADH in the cytosol. L-threonine dehydrogenase (EC 1.1.1.103), encoded by tdh.

Subsystem: Glycine and Serine Metabolism